SapurV1A.0113s0280 targets
Salix purpurea, PlantRegMap

Method: promoter motif matches that lie in conserved elements or pass the FunTFBS conservation filter

Targets with a functional binding site (FunTFBS) (14):
SapurV1A.0188s0430 SapurV1A.0398s0110 SapurV1A.0405s0200 SapurV1A.0502s0110 SapurV1A.0305s0040 SapurV1A.0013s0510 SapurV1A.0278s0050 SapurV1A.1048s0100 SapurV1A.0064s0060 SapurV1A.0081s0230 SapurV1A.0655s0020 SapurV1A.0089s0200 SapurV1A.0013s0930 SapurV1A.0788s0010

Targets with a motif in a conserved element (86):
SapurV1A.0001s1580 SapurV1A.0003s0170 SapurV1A.0004s0780 SapurV1A.0019s0610 SapurV1A.0020s0270 SapurV1A.0022s0490 SapurV1A.0028s0210 SapurV1A.0035s0820 SapurV1A.0037s0280 SapurV1A.0045s0530 SapurV1A.0052s0880 SapurV1A.0076s0140 SapurV1A.0076s0180 SapurV1A.0087s0060 SapurV1A.0093s0330 SapurV1A.0104s0180 SapurV1A.0105s0340 SapurV1A.0117s0170 SapurV1A.0118s0370 SapurV1A.0137s0110 SapurV1A.0141s0070 SapurV1A.0145s0470 SapurV1A.0161s0240 SapurV1A.0162s0060 SapurV1A.0171s0420
SapurV1A.0198s0040 SapurV1A.0205s0400 SapurV1A.0208s0020 SapurV1A.0214s0340 SapurV1A.0289s0400 SapurV1A.0289s0410 SapurV1A.0309s0220 SapurV1A.0317s0110 SapurV1A.0340s0030 SapurV1A.0340s0150 SapurV1A.0357s0070 SapurV1A.0362s0360 SapurV1A.0379s0010 SapurV1A.0403s0120 SapurV1A.0411s0170 SapurV1A.0417s0170 SapurV1A.0423s0100 SapurV1A.0432s0130 SapurV1A.0436s0200 SapurV1A.0473s0100 SapurV1A.0494s0150 SapurV1A.0505s0030 SapurV1A.0510s0190 SapurV1A.0514s0150 SapurV1A.0521s0120
SapurV1A.0525s0050 SapurV1A.0544s0210 SapurV1A.0616s0060 SapurV1A.0636s0180 SapurV1A.0645s0090 SapurV1A.0681s0040 SapurV1A.0732s0040 SapurV1A.0740s0040 SapurV1A.0806s0130 SapurV1A.0824s0060 SapurV1A.0864s0080 SapurV1A.0888s0060 SapurV1A.0989s0020 SapurV1A.0990s0030 SapurV1A.1092s0020 SapurV1A.1123s0010 SapurV1A.1124s0110 SapurV1A.1215s0030 SapurV1A.1221s0140 SapurV1A.1307s0010 SapurV1A.1402s0030 SapurV1A.1471s0010 SapurV1A.1520s0010 SapurV1A.1744s0040 SapurV1A.1754s0030
SapurV1A.1850s0040 SapurV1A.1862s0020 SapurV1A.2050s0040 SapurV1A.2371s0020 SapurV1A.2390s0030 SapurV1A.2424s0010 SapurV1A.2618s0010 SapurV1A.3356s0010 SapurV1A.3369s0020 SapurV1A.3767s0010 SapurV1A.4001s0010
